Organism: Sorghum bicolor
Source: MapMan bin assignment (PLAZA 5.0)

Genes assigned to this bin (1):
- LOC110435588 (beta-glucosidase-like SFR2, chloroplastic)

MapMan bin: Lipid metabolism > galactolipid and sulfolipid biosynthesis > galactolipid galactosyltransferase (SFR2)
Identifier: 5.3.4
Parent bin: Lipid metabolism > galactolipid and sulfolipid biosynthesis
